A KEGG organism pathway
Organism: Caballeronia cordobensis (Prokaryotes > Bacteria > Betaproteobacteria > Caballeronia)
The steps and any description are KEGG's general ones. This genome's genes are matched to them by orthology.

Reactions
O-1-Alk-1-enyl-2-acyl-sn-glycero-3-phosphoethanolamine => 1-Alkenyl-2-acylglycerol. O-1-Alk-1-enyl-2-acyl-sn-glycero-3-phosphoethanolamine + H2O <=> 1-Alkenyl-2-acylglycerol + Ethanolamine phosphate (R07381, EC 3.1.4.3). Catalysed by phospholipase C: BRPE67_DCDS09430, BRPE67_CCDS00010, BRPE67_BCDS02410.
O-1-Alk-1-enyl-2-acyl-sn-glycero-3-phosphoethanolamine => 2-Acyl-1-(1-alkenyl)-sn-glycero-3-phosphate. O-1-Alk-1-enyl-2-acyl-sn-glycero-3-phosphoethanolamine + H2O <=> 2-Acyl-1-(1-alkenyl)-sn-glycero-3-phosphate + Ethanolamine (R07385, EC 3.1.4.4). Catalysed by phospholipase D1/2: BRPE67_BCDS02640.

Name of this pathway: Ether lipid metabolism - Caballeronia cordobensis
KEGG pathway bue00565
Class: Metabolism > Lipid metabolism
